Organism: Ananas comosus
Source: MapMan bin assignment (PLAZA 5.0)

Genes assigned to this bin (2):
- Aco003532
- Aco030133

MapMan bin: Coenzyme metabolism > tetrapyrrol biosynthesis > protoporphyrin IX formation > coproporphyrinogen III oxidase activities > oxygen-independent coproporphyrinogen III oxidase (HemN)
Identifier: 7.12.4.2.2
Parent bin: Coenzyme metabolism > tetrapyrrol biosynthesis > protoporphyrin IX formation > coproporphyrinogen III oxidase activities
